Organism: Liquorilactobacillus capillatus DSM 19910. Proteins placed by automatic annotation (unreviewed entries).

Member: ribonucleoside-diphosphate reductase (EC 1.17.4.1). Genes: FC81_GL000123 (A0A0R1LXR9), FC81_GL000359 (A0A0R1MC79)
  a 2'-deoxyribonucleoside 5'-diphosphate + [thioredoxin]-disulfide + H2O = a ribonucleoside 5'-diphosphate + [thioredoxin]-dithiol [RHEA:23252]

Pathway: DNA replication (genetic information processing) in Liquorilactobacillus capillatus DSM 19910.
